Isopentenyl diphosphate biosynthesis via DXP pathway in Kineosphaera limosa NBRC 100340

Class: Isoprenoid biosynthesis. Proteins placed by automatic annotation (unreviewed entries).

Sub-pathway: isopentenyl diphosphate from 1-deoxy-D-xylulose 5-phosphate
Step 1 of 6: 1-deoxy-D-xylulose-5-phosphate reductoisomerase (EC 1.1.1.267). Genes: dxr (KILIM_010_00230, K6WRH4)
  2-C-methyl-D-erythritol 4-phosphate + NADP(+) = 1-deoxy-D-xylulose 5-phosphate + NADPH + H(+) [RHEA:13717]
Step 3 of 6: 4-(cytidine 5'-diphospho)-2-C-methyl-D-erythritol kinase (EC 2.7.1.148). Genes: ispE (KILIM_018_00160, K6X8X2)
  4-CDP-2-C-methyl-D-erythritol + ATP = 4-CDP-2-C-methyl-D-erythritol 2-phosphate + ADP + H(+) [RHEA:18437]
Step 4 of 6: 2-C-methyl-D-erythritol 2,4-cyclodiphosphate synthase (EC 4.6.1.12). Genes: ispF (KILIM_027_00160, K6VHZ7)
  4-CDP-2-C-methyl-D-erythritol 2-phosphate = 2-C-methyl-D-erythritol 2,4-cyclic diphosphate + CMP [RHEA:23864]
Step 5 of 6: (E)-4-hydroxy-3-methylbut-2-enyl-diphosphate synthase (flavodoxin) (EC 1.17.7.3). Genes: ispG (KILIM_010_00280, K6WRH9)
  (2E)-4-hydroxy-3-methylbut-2-enyl diphosphate + oxidized [flavodoxin] + H2O + 2 H(+) = 2-C-methyl-D-erythritol 2,4-cyclic diphosphate + reduced [flavodoxin] [RHEA:43604]
Step 6 of 6: 4-hydroxy-3-methylbut-2-enyl diphosphate reductase (EC 1.17.7.4). Genes: ispH (KILIM_031_00480, K6WQG8)
  dimethylallyl diphosphate + 2 oxidized [2Fe-2S]-[ferredoxin] + H2O = (2E)-4-hydroxy-3-methylbut-2-enyl diphosphate + 2 reduced [2Fe-2S]-[ferredoxin] + 2 H(+) [RHEA:24825]
  isopentenyl diphosphate + 2 oxidized [2Fe-2S]-[ferredoxin] + H2O = (2E)-4-hydroxy-3-methylbut-2-enyl diphosphate + 2 reduced [2Fe-2S]-[ferredoxin] + 2 H(+) [RHEA:24488]
